EMBL GEMs Caldibacillus debilis DSM 16016: 4 hydroxyphenylacetate catabolism
Organism: Caldibacillus debilis DSM 16016
6 reactions and 2 genes.
The model file names no subsystems; reactions are grouped by the subsystem or pathway that their identifiers have in BiGG, VMH, KEGG or MetaCyc, so a group may be only a fragment of its pathway.

1. 4 hydroxyphenylacetate 3 monooxygenase FADH2, EC 1.14.14.9
   FADH2 + O2 + 4-Hydroxyphenylacetate -> FAD + H2O + 3-4-Dihydroxyphenylacetate  (cytosol)

2. 3 4 dihydroxyphenylacetate 2 3 dioxygenase, EC 1.13.11.15
   O2 + 3-4-Dihydroxyphenylacetate -> H+ + 2-Hydroxy-5-carboxymethylmuconate-Semialdehyde  (cytosol)

3. 4 carboxy 2 hydroxymuconate 6 semialdehyde dehydrogenase, EC 1.2.1.60
   H2O + NAD+ + 2-Hydroxy-5-carboxymethylmuconate-Semialdehyde -> 2 H+ + NADH + 5-Carboxymethyl-2-hydroxymuconate  (cytosol)
   Genes: WP_020153517.1

4. 5 carboxy 2 oxohept 3 enedioate decarboxylation
   H+ + 5-Carboxy-2-oxohept-3-enedioate -> CO2 + 2-Hydroxyhepta-2-4-dienedioate  (cytosol)
   Genes: WP_020155404.1

5. 2hh24dd hydratase
   H2O + 2-Hydroxyhepta-2-4-dienedioate -> 4-Hydroxy-2-ketopimelate  (cytosol)

6. 4h2kpi Lyase, EC 4.1.2.52
   4-Hydroxy-2-ketopimelate -> Pyruvate + Succinic semialdehyde  (cytosol)